7,8-dihydroneopterin triphosphate biosynthesis in Calonectris borealis

Class: Cofactor biosynthesis. Proteins placed by automatic annotation (unreviewed entries).

Sub-pathway: 7,8-dihydroneopterin triphosphate from GTP
Step 1 of 1: GTP cyclohydrolase I (EC 3.5.4.16). Genes: Gch1 (CALBOR_R13448, A0A7L3XFE4)
  GTP + H2O = 7,8-dihydroneopterin 3'-triphosphate + formate + H(+) [RHEA:17473]
